(R)-pantothenate biosynthesis in Rhizobium johnstonii 3841

Class: Cofactor biosynthesis. Proteins placed by automatic annotation (unreviewed entries).

Sub-pathway: (R)-pantoate from 3-methyl-2-oxobutanoate
Step 2 of 2: 2-dehydropantoate 2-reductase (EC 1.1.1.169). Genes: RL1813 (Q1MIA2)
  (R)-pantoate + NADP(+) = 2-dehydropantoate + NADPH + H(+) [RHEA:16233]
